One subsystem of Gut microbiome atlas model msp_0937, a genome-scale metabolic model of unclassified Sutterellaceae (metagenomic species pangenome msp_0937): 4 reactions.
The model file names no subsystems; reactions are grouped by the subsystem or pathway that their identifiers have in BiGG, VMH, KEGG or MetaCyc, so a group may be only a fragment of its pathway.

- H+ + H2CO3 ⇌ H2O + CO2 in the cytosol. Carbonic acid hydro-lyase (EC 4.2.1.1), no gene assigned.
- ADP + Carbamoylphosphate → ATP + H+ + Carbamate in the cytosol. ATP:carbamate phosphotransferase (EC 2.7.2.2), no gene assigned.
- 2 H2O + NH3 + 6 Cytochrome c3+ → 8 H+ + Nitrite + 6 Cytochrome c2+ in the cytosol. ammonia:ferricytochrome-c oxidoreductase (EC 1.7.2.2), no gene assigned.
- O2 + FMNH2 + Ethylnitronate → H2O + FMN + Acetaldehyde + Nitrite in the cytosol. ethylnitronate:oxygen 2-oxidoreductase (nitrite-forming) (EC 1.13.12.16), no gene assigned.

Subsystem: Nitrogen metabolism